L-tryptophan biosynthesis in Actinopolyspora alba

Class: Amino-acid biosynthesis. Proteins placed by automatic annotation (unreviewed entries).

Sub-pathway: L-tryptophan from chorismate
Step 1 of 5: anthranilate synthase (EC 4.1.3.27). Genes: trpE (SAMN04487819_103168, A0A1I1V7V7)
  chorismate + L-glutamine = anthranilate + pyruvate + L-glutamate + H(+) [RHEA:21732]
Step 2 of 5: anthranilate phosphoribosyltransferase (EC 2.4.2.18). Genes: trpD (SAMN04487819_10749, A0A1I1XCT0)
  N-(5-phospho-beta-D-ribosyl)anthranilate + diphosphate = 5-phospho-alpha-D-ribose 1-diphosphate + anthranilate [RHEA:11768]
Step 4 of 5: indole-3-glycerol-phosphate synthase (EC 4.1.1.48). Genes: trpC (SAMN04487819_103171, A0A1I1V7W2)
  1-(2-carboxyphenylamino)-1-deoxy-D-ribulose 5-phosphate + H(+) = (1S,2R)-1-C-(indol-3-yl)glycerol 3-phosphate + CO2 + H2O [RHEA:23476]
Step 5 of 5: tryptophan synthase (EC 4.2.1.20). Genes: trpB (SAMN04487819_103172, A0A1I1V8L4), trpA (SAMN04487819_103173, A0A1I1V8M4)
  (1S,2R)-1-C-(indol-3-yl)glycerol 3-phosphate + L-serine = D-glyceraldehyde 3-phosphate + L-tryptophan + H2O [RHEA:10532]
